Fatty acid biosynthesis in Candidatus Accumulibacter regalis

Class: Lipid metabolism. Proteins placed by automatic annotation (unreviewed entries).

Member: enoyl-[acyl-carrier-protein] reductase (NADH) (EC 1.3.1.9). Genes: fabI_2 (AW11_03690, A0A011PC15), fabI_1 (AW11_03023, A0A011PF83)
  a 2,3-saturated acyl-[ACP] + NAD(+) = a (2E)-enoyl-[ACP] + NADH + H(+) [RHEA:10240]
Member: beta-ketoacyl-[acyl-carrier-protein] synthase III (EC 2.3.1.180). Genes: fabH (AW11_03057, A0A011QAX8)
  malonyl-[ACP] + acetyl-CoA + H(+) = 3-oxobutanoyl-[ACP] + CO2 + CoA [RHEA:12080]
Member: 3-oxoacyl-[acyl-carrier-protein] reductase (EC 1.1.1.100). Genes: fabG_4 (AW11_03059, A0A011QAL6)
  a (3R)-hydroxyacyl-[ACP] + NADP(+) = a 3-oxoacyl-[ACP] + NADPH + H(+) [RHEA:17397]
Member: beta-ketoacyl-[acyl-carrier-protein] synthase I (EC 2.3.1.41); beta-ketoacyl-[acyl-carrier-protein] synthase II (EC 2.3.1.179). Genes: fabF (AW11_03061, A0A011R568)
  a fatty acyl-[ACP] + malonyl-[ACP] + H(+) = a 3-oxoacyl-[ACP] + holo-[ACP] + CO2 [RHEA:22836]
  (9Z)-hexadecenoyl-[ACP] + malonyl-[ACP] + H(+) = 3-oxo-(11Z)-octadecenoyl-[ACP] + holo-[ACP] + CO2 [RHEA:55040]
Other members. Genes: acpP (AW11_03060, A0A011NU58), accB_1 (AW11_00084, A0A011P8H7)
